Mycolic acid biosynthesis in Tessaracoccus flavescens

Class: Lipid metabolism. Proteins placed by automatic annotation (unreviewed entries).

Member: enoyl-[acyl-carrier-protein] reductase (NADH) (EC 1.3.1.9). Genes: BW733_01645 (A0A1Q2CUH6)
  a 2,3-saturated acyl-[ACP] + NAD(+) = a (2E)-enoyl-[ACP] + NADH + H(+) [RHEA:10240]
